AGORA2 Bacteroides coprophilus DSM 18228: Transport, periplasmatic (part 1 of 3)
Organism: Bacteroides coprophilus DSM 18228
522 reactions.

- 1-hydroxy S-ibuprofen-glucuronide [extracellular space] <-> 1-hydroxy S-ibuprofen-glucuronide [periplasm]. 1-hydroxy S-ibuprofen-glucuronide diffusion extracellular to periplasm, no gene assigned.
- 1-hydroxy S-ibuprofen [extracellular space] <-> 1-hydroxy S-ibuprofen [periplasm]. 1-hydroxy S-ibuprofen diffusion extracellular to periplasm, no gene assigned.
- 1-OH-midazolam-glucuronide [extracellular space] <-> 1-OH-midazolam-glucuronide [periplasm]. 1-OH-midazolam-glucuronide diffusion extracellular to periplasm, no gene assigned.
- 1-OH-midazolam [extracellular space] <-> 1-OH-midazolam [periplasm]. 1-OH-midazolam diffusion extracellular to periplasm, no gene assigned.
- meso-2,6-Diaminoheptanedioate [extracellular space] <-> meso-2,6-Diaminoheptanedioate [periplasm]. meso-2,6-Diaminoheptanedioate diffusion extracellular to periplasm, no gene assigned.
- meso-2,6-Diaminoheptanedioate [periplasm] + H+ [periplasm] <-> meso-2,6-Diaminoheptanedioate [cytosol] + H+ [cytosol]. meso-2,6-Diaminoheptanedioate transport via proton symport, reversible, periplasmatic, no gene assigned.
- 2-hydroxy-atorvastatin-acyl-glucuronide [extracellular space] <-> 2-hydroxy-atorvastatin-acyl-glucuronide [periplasm]. 2-hydroxy-atorvastatin-acyl-glucuronide diffusion extracellular to periplasm, no gene assigned.
- 2-hydroxy-atorvastatin-acid / ortho-hydroxy-atorvastatin acid [extracellular space] <-> 2-hydroxy-atorvastatin-acid / ortho-hydroxy-atorvastatin acid [periplasm]. 2-hydroxy-atorvastatin-acid / ortho-hydroxy-atorvastatin acid diffusion extracellular to periplasm, no gene assigned.
- 2-hydroxy-atorvastatin-lactone-glucuronide [extracellular space] <-> 2-hydroxy-atorvastatin-lactone-glucuronide [periplasm]. 2-hydroxy-atorvastatin-lactone-glucuronide diffusion extracellular to periplasm, no gene assigned.
- 2-hydroxy-atorvastatin-lactone / ortho-hydroxy-atorvastatin lactone [extracellular space] <-> 2-hydroxy-atorvastatin-lactone / ortho-hydroxy-atorvastatin lactone [periplasm]. 2-hydroxy-atorvastatin-lactone / ortho-hydroxy-atorvastatin lactone diffusion extracellular to periplasm, no gene assigned.
- 2-hydroxy S-ibuprofen-glucuronide [extracellular space] <-> 2-hydroxy S-ibuprofen-glucuronide [periplasm]. 2-hydroxy S-ibuprofen-glucuronide diffusion extracellular to periplasm, no gene assigned.
- 2-hydroxy-S-ibuprofen [extracellular space] <-> 2-hydroxy-S-ibuprofen [periplasm]. 2-hydroxy-S-ibuprofen diffusion extracellular to periplasm, no gene assigned.
- 2-Hydroxy Carbamazepine Glucuronide [extracellular space] <-> 2-Hydroxy Carbamazepine Glucuronide [periplasm]. 2-Hydroxy Carbamazepine Glucuronide diffusion extracellular to periplasm, no gene assigned.
- 2-Hydroxycarbamazepine [extracellular space] <-> 2-Hydroxycarbamazepine [periplasm]. 2-Hydroxycarbamazepine diffusion extracellular to periplasm, no gene assigned.
- 2-Hydroxymetronidazole Glucuronide [extracellular space] <-> 2-Hydroxymetronidazole Glucuronide [periplasm]. 2-Hydroxymetronidazole Glucuronide diffusion extracellular to periplasm, no gene assigned.
- 2-Hydroxymetronidazole [extracellular space] <-> 2-Hydroxymetronidazole [periplasm]. 2-Hydroxymetronidazole diffusion extracellular to periplasm, no gene assigned.
- 3-hydroxy S-ibuprofen-glucuronide [extracellular space] <-> 3-hydroxy S-ibuprofen-glucuronide [periplasm]. 3-hydroxy S-ibuprofen-glucuronide diffusion extracellular to periplasm, no gene assigned.
- 3-hydroxy S-ibuprofen [extracellular space] <-> 3-hydroxy S-ibuprofen [periplasm]. 3-hydroxy S-ibuprofen diffusion extracellular to periplasm, no gene assigned.
- 3-methoxy-acetaminophen [extracellular space] <-> 3-methoxy-acetaminophen [periplasm]. 3-methoxy-acetaminophen diffusion extracellular to periplasm, no gene assigned.
- 3-Hydroxy Carbamazepine Glucuronide [extracellular space] <-> 3-Hydroxy Carbamazepine Glucuronide [periplasm]. 3-Hydroxy Carbamazepine Glucuronide diffusion extracellular to periplasm, no gene assigned.
- 3-Hydroxycarbamazepine [extracellular space] <-> 3-Hydroxycarbamazepine [periplasm]. 3-Hydroxycarbamazepine diffusion extracellular to periplasm, no gene assigned.
- 3-Hydroxydesloratadine Glucuronide [extracellular space] <-> 3-Hydroxydesloratadine Glucuronide [periplasm]. 3-Hydroxydesloratadine Glucuronide diffusion extracellular to periplasm, no gene assigned.
- 3-Hydroxydesloratadine [extracellular space] <-> 3-Hydroxydesloratadine [periplasm]. 3-Hydroxydesloratadine diffusion extracellular to periplasm, no gene assigned.
- 3-Hydroxy N-Desethylamiodarone Glucuronide (3-Hydroxy_MDEA_Glc) (M15) [extracellular space] <-> 3-Hydroxy N-Desethylamiodarone Glucuronide (3-Hydroxy_MDEA_Glc) (M15) [periplasm]. 3-Hydroxy N-Desethylamiodarone Glucuronide (3-Hydroxy_MDEA_Glc) (M15) diffusion extracellular to periplasm, no gene assigned.
- 3-Hydroxy N-Desethylamiodarone (3-Hydroxy_MDEA) (M8) [extracellular space] <-> 3-Hydroxy N-Desethylamiodarone (3-Hydroxy_MDEA) (M8) [periplasm]. 3-Hydroxy N-Desethylamiodarone (3-Hydroxy_MDEA) (M8) diffusion extracellular to periplasm, no gene assigned.
- 3-Hydroxymorphinan O-Glucuronide [extracellular space] <-> 3-Hydroxymorphinan O-Glucuronide [periplasm]. 3-Hydroxymorphinan O-Glucuronide diffusion extracellular to periplasm, no gene assigned.
- 3-Hydroxymorphinan [extracellular space] <-> 3-Hydroxymorphinan [periplasm]. 3-Hydroxymorphinan diffusion extracellular to periplasm, no gene assigned.
- 4-Dehydroxytempol 1-O-Glucuronide [extracellular space] <-> 4-Dehydroxytempol 1-O-Glucuronide [periplasm]. 4-Dehydroxytempol 1-O-Glucuronide diffusion extracellular to periplasm, no gene assigned.
- 4-Dehydroxytempol [extracellular space] <-> 4-Dehydroxytempol [periplasm]. 4-Dehydroxytempol diffusion extracellular to periplasm, no gene assigned.
- 4-OH-midazolam-glucuronide [extracellular space] <-> 4-OH-midazolam-glucuronide [periplasm]. 4-OH-midazolam-glucuronide diffusion extracellular to periplasm, no gene assigned.
- 4-OH-midazolam [extracellular space] <-> 4-OH-midazolam [periplasm]. 4-OH-midazolam diffusion extracellular to periplasm, no gene assigned.
- 4-Hydroxydiclofenac Glucuronide [extracellular space] <-> 4-Hydroxydiclofenac Glucuronide [periplasm]. 4-Hydroxydiclofenac Glucuronide diffusion extracellular to periplasm, no gene assigned.
- 4-Hydroxydiclofenac [extracellular space] <-> 4-Hydroxydiclofenac [periplasm]. 4-Hydroxydiclofenac diffusion extracellular to periplasm, no gene assigned.
- 4-Hydroxybenzyl Ketoprofen Glucuronide [extracellular space] <-> 4-Hydroxybenzyl Ketoprofen Glucuronide [periplasm]. 4-Hydroxybenzyl Ketoprofen Glucuronide diffusion extracellular to periplasm, no gene assigned.
- 4-Hydroxybenzyl Ketoprofen [extracellular space] <-> 4-Hydroxybenzyl Ketoprofen [periplasm]. 4-Hydroxybenzyl Ketoprofen diffusion extracellular to periplasm, no gene assigned.
- 4-Hydroxy Levamisole Glucuronide [extracellular space] <-> 4-Hydroxy Levamisole Glucuronide [periplasm]. 4-Hydroxy Levamisole Glucuronide diffusion extracellular to periplasm, no gene assigned.
- 4-Hydroxy Levamisole (M1) [extracellular space] <-> 4-Hydroxy Levamisole (M1) [periplasm]. 4-Hydroxy Levamisole (M1) diffusion extracellular to periplasm, no gene assigned.
- 4-Hydroxymethamphetamine Glucuronide [extracellular space] <-> 4-Hydroxymethamphetamine Glucuronide [periplasm]. 4-Hydroxymethamphetamine Glucuronide diffusion extracellular to periplasm, no gene assigned.
- 4-Hydroxymethamphetamine [extracellular space] <-> 4-Hydroxymethamphetamine [periplasm]. 4-Hydroxymethamphetamine diffusion extracellular to periplasm, no gene assigned.
- 4-Hydroxypropranolol Glucuronide [extracellular space] <-> 4-Hydroxypropranolol Glucuronide [periplasm]. 4-Hydroxypropranolol Glucuronide diffusion extracellular to periplasm, no gene assigned.
- 4-Hydroxypropanolol [extracellular space] <-> 4-Hydroxypropanolol [periplasm]. 4-Hydroxypropanolol diffusion extracellular to periplasm, no gene assigned.
- 4-Hydroxy Triazolam Glucuronide [extracellular space] <-> 4-Hydroxy Triazolam Glucuronide [periplasm]. 4-Hydroxy Triazolam Glucuronide diffusion extracellular to periplasm, no gene assigned.
- 4-Hydroxytriazolam [extracellular space] <-> 4-Hydroxytriazolam [periplasm]. 4-Hydroxytriazolam diffusion extracellular to periplasm, no gene assigned.
- 4-Hydroxyvoriconazole Glucuronide [extracellular space] <-> 4-Hydroxyvoriconazole Glucuronide [periplasm]. 4-Hydroxyvoriconazole Glucuronide diffusion extracellular to periplasm, no gene assigned.
- 4-Hydroxyvoriconazole [extracellular space] <-> 4-Hydroxyvoriconazole [periplasm]. 4-Hydroxyvoriconazole diffusion extracellular to periplasm, no gene assigned.
- 5-hydroxy-fluvastatin-glucuronide [extracellular space] <-> 5-hydroxy-fluvastatin-glucuronide [periplasm]. 5-hydroxy-fluvastatin-glucuronide diffusion extracellular to periplasm, no gene assigned.
- 5-hydroxy-fluvastatin [extracellular space] <-> 5-hydroxy-fluvastatin [periplasm]. 5-hydroxy-fluvastatin diffusion extracellular to periplasm, no gene assigned.
- 5-Hydroxy-Sulfapyridine-O-Glucuronide [extracellular space] <-> 5-Hydroxy-Sulfapyridine-O-Glucuronide [periplasm]. 5-Hydroxy-Sulfapyridine-O-Glucuronide diffusion extracellular to periplasm, no gene assigned.
- 5-Hydroxy-Sulfapyridine [extracellular space] <-> 5-Hydroxy-Sulfapyridine [periplasm]. 5-Hydroxy-Sulfapyridine diffusion extracellular to periplasm, no gene assigned.
- 6-beta-OH-gliclazide-glucuronide [extracellular space] <-> 6-beta-OH-gliclazide-glucuronide [periplasm]. 6-beta-OH-gliclazide-glucuronide diffusion extracellular to periplasm, no gene assigned.
- 6-beta-OH-gliclazide [extracellular space] <-> 6-beta-OH-gliclazide [periplasm]. 6-beta-OH-gliclazide diffusion extracellular to periplasm, no gene assigned.
- 6-hydroxy-fluvastatin-glucuronide [extracellular space] <-> 6-hydroxy-fluvastatin-glucuronide [periplasm]. 6-hydroxy-fluvastatin-glucuronide diffusion extracellular to periplasm, no gene assigned.
- 6-hydroxy-fluvastatin [extracellular space] <-> 6-hydroxy-fluvastatin [periplasm]. 6-hydroxy-fluvastatin diffusion extracellular to periplasm, no gene assigned.
- 7-Aminoclonazepam [extracellular space] <-> 7-Aminoclonazepam [periplasm]. 7-Aminoclonazepam diffusion extracellular to periplasm, no gene assigned.
- 7-Aminoclonazepam [periplasm] <-> 7-Aminoclonazepam [cytosol]. 7-Aminoclonazepam transport, reversible, hypothetical reaction, periplasmatic, no gene assigned.
- 7-beta-OH-gliclazide-glucuronide [extracellular space] <-> 7-beta-OH-gliclazide-glucuronide [periplasm]. 7-beta-OH-gliclazide-glucuronide diffusion extracellular to periplasm, no gene assigned.
- 7-beta-OH-gliclazide [extracellular space] <-> 7-beta-OH-gliclazide [periplasm]. 7-beta-OH-gliclazide diffusion extracellular to periplasm, no gene assigned.
- 7-hydroxy-Efavirenz Glucuronide [extracellular space] <-> 7-hydroxy-Efavirenz Glucuronide [periplasm]. 7-hydroxy-Efavirenz Glucuronide diffusion extracellular to periplasm, no gene assigned.
- 7-hydroxy-Efavirenz [extracellular space] <-> 7-hydroxy-Efavirenz [periplasm]. 7-hydroxy-Efavirenz diffusion extracellular to periplasm, no gene assigned.
- 8,14-Dihydroxyefavirenz Glucuronide [extracellular space] <-> 8,14-Dihydroxyefavirenz Glucuronide [periplasm]. 8,14-Dihydroxyefavirenz Glucuronide diffusion extracellular to periplasm, no gene assigned.
- 8,14-Dihydroxyefavirenz [extracellular space] <-> 8,14-Dihydroxyefavirenz [periplasm]. 8,14-Dihydroxyefavirenz diffusion extracellular to periplasm, no gene assigned.
- 8-hydroxy-Efavirenz Glucuronide [extracellular space] <-> 8-hydroxy-Efavirenz Glucuronide [periplasm]. 8-hydroxy-Efavirenz Glucuronide diffusion extracellular to periplasm, no gene assigned.
- 8-hydroxy-Efavirenz [extracellular space] <-> 8-hydroxy-Efavirenz [periplasm]. 8-hydroxy-Efavirenz diffusion extracellular to periplasm, no gene assigned.
- Acetaminophen glucuronide [extracellular space] <-> Acetaminophen glucuronide [periplasm]. Acetaminophen glucuronide diffusion extracellular to periplasm, no gene assigned.
- Acetaminophen Glucuronide [extracellular space] <-> Acetaminophen Glucuronide [periplasm]. Acetaminophen Glucuronide diffusion extracellular to periplasm, no gene assigned.
- acetaminophen/ paracetamol [extracellular space] <-> acetaminophen/ paracetamol [periplasm]. acetaminophen/ paracetamol diffusion extracellular to periplasm, no gene assigned.
- Acetyl 4-Aminobenzoylglycine Glucuronide [extracellular space] <-> Acetyl 4-Aminobenzoylglycine Glucuronide [periplasm]. Acetyl 4-Aminobenzoylglycine Glucuronide diffusion extracellular to periplasm, no gene assigned.
- Acetyl 4-Aminobenzoylglycine [extracellular space] <-> Acetyl 4-Aminobenzoylglycine [periplasm]. Acetyl 4-Aminobenzoylglycine diffusion extracellular to periplasm, no gene assigned.
- Acetate [extracellular space] <-> Acetate [periplasm]. acetate diffusion extracellular to periplasm, no gene assigned.
- Acetate [periplasm] <-> Acetate [cytosol]. acetate transporter, periplasmatic, no gene assigned.
- Adenosine [extracellular space] <-> Adenosine [periplasm]. Adenosine diffusion extracellular to periplasm, no gene assigned.
- Adenosine [periplasm] + H+ [periplasm] <-> Adenosine [cytosol] + H+ [cytosol]. Adenosine Transport Cnt3, periplasmatic, no gene assigned.
- Adenosylcobalamin [extracellular space] <-> Adenosylcobalamin [periplasm]. Adenosylcobalamin diffusion extracellular to periplasm, no gene assigned.
- Adenosylcobalamin [periplasm] + ATP [cytosol] + H2O [cytosol] -> Adenosylcobalamin [cytosol] + ADP [cytosol] + H+ [cytosol] + phosphate [cytosol]. Adenosylcobalamin transport via ABC system, periplasmatic, no gene assigned.
- L-alanine [extracellular space] <-> L-alanine [periplasm]. L-alanine diffusion extracellular to periplasm, no gene assigned.
- L-alanine [periplasm] + H+ [periplasm] <-> L-alanine [cytosol] + H+ [cytosol]. L-Alanine Reversible Transport via Proton Symport, periplasmatic, no gene assigned.
- 4-Hydroxyalprazolam Glucuronide [extracellular space] <-> 4-Hydroxyalprazolam Glucuronide [periplasm]. 4-Hydroxyalprazolam Glucuronide diffusion extracellular to periplasm, no gene assigned.
- 4-Hydroxyalprazolam [extracellular space] <-> 4-Hydroxyalprazolam [periplasm]. 4-Hydroxyalprazolam diffusion extracellular to periplasm, no gene assigned.
- Alpha-Hydroxyalprazolam Glucuronide [extracellular space] <-> Alpha-Hydroxyalprazolam Glucuronide [periplasm]. Alpha-Hydroxyalprazolam Glucuronide diffusion extracellular to periplasm, no gene assigned.
- Alpha-Hydroxyalprazolam [extracellular space] <-> Alpha-Hydroxyalprazolam [periplasm]. Alpha-Hydroxyalprazolam diffusion extracellular to periplasm, no gene assigned.
- Desmethylalfentanil Glucuronide (AM14 Glucuronide) [extracellular space] <-> Desmethylalfentanil Glucuronide (AM14 Glucuronide) [periplasm]. Desmethylalfentanil Glucuronide (AM14 Glucuronide) diffusion extracellular to periplasm, no gene assigned.
- Desmethylalfentanil (AM14) [extracellular space] <-> Desmethylalfentanil (AM14) [periplasm]. Desmethylalfentanil (AM14) diffusion extracellular to periplasm, no gene assigned.
- AM1c (cyclosporine) [extracellular space] <-> AM1c (cyclosporine) [periplasm]. AM1c (cyclosporine) diffusion extracellular to periplasm, no gene assigned.
- AM1c-glucuronide (cyclosporine) [extracellular space] <-> AM1c-glucuronide (cyclosporine) [periplasm]. AM1c-glucuronide (cyclosporine) diffusion extracellular to periplasm, no gene assigned.
- N-(4-Hydroxyphenyl)Propanamide Glucuronide (AM5 Glucuronide) [extracellular space] <-> N-(4-Hydroxyphenyl)Propanamide Glucuronide (AM5 Glucuronide) [periplasm]. N-(4-Hydroxyphenyl)Propanamide Glucuronide (AM5 Glucuronide) diffusion extracellular to periplasm, no gene assigned.
- N-(4-Hydroxyphenyl)Propanamide (AM5) [extracellular space] <-> N-(4-Hydroxyphenyl)Propanamide (AM5) [periplasm]. N-(4-Hydroxyphenyl)Propanamide (AM5) diffusion extracellular to periplasm, no gene assigned.
- Desmethylnoralfentanil Glucuronide (AM6 Glucuronide) [extracellular space] <-> Desmethylnoralfentanil Glucuronide (AM6 Glucuronide) [periplasm]. Desmethylnoralfentanil Glucuronide (AM6 Glucuronide) diffusion extracellular to periplasm, no gene assigned.
- Desmethylnoralfentanil (AM6) [extracellular space] <-> Desmethylnoralfentanil (AM6) [periplasm]. Desmethylnoralfentanil (AM6) diffusion extracellular to periplasm, no gene assigned.
- Carboxylamiodarone Glucuronide (M19) [extracellular space] <-> Carboxylamiodarone Glucuronide (M19) [periplasm]. Carboxylamiodarone Glucuronide (M19) diffusion extracellular to periplasm, no gene assigned.
- Carboxylamiodarone (M12) [extracellular space] <-> Carboxylamiodarone (M12) [periplasm]. Carboxylamiodarone (M12) diffusion extracellular to periplasm, no gene assigned.
- Amiodarone Glucuronide (M16) [extracellular space] <-> Amiodarone Glucuronide (M16) [periplasm]. Amiodarone Glucuronide (M16) diffusion extracellular to periplasm, no gene assigned.
- Amiodarone [extracellular space] <-> Amiodarone [periplasm]. Amiodarone diffusion extracellular to periplasm, no gene assigned.
- Amantadine M6 Glucuronide [extracellular space] <-> Amantadine M6 Glucuronide [periplasm]. Amantadine M6 Glucuronide diffusion extracellular to periplasm, no gene assigned.
- Oxidation Product Of M3 M6 [extracellular space] <-> Oxidation Product Of M3 M6 [periplasm]. Oxidation Product Of M3 M6 diffusion extracellular to periplasm, no gene assigned.
- 4-Aminobenzoylglycine Glucuronide [extracellular space] <-> 4-Aminobenzoylglycine Glucuronide [periplasm]. 4-Aminobenzoylglycine Glucuronide diffusion extracellular to periplasm, no gene assigned.
- 4-Aminobenzoylglycine [extracellular space] <-> 4-Aminobenzoylglycine [periplasm]. 4-Aminobenzoylglycine diffusion extracellular to periplasm, no gene assigned.
- 7-Amino Nitrozepam [extracellular space] <-> 7-Amino Nitrozepam [periplasm]. 7-Amino Nitrozepam diffusion extracellular to periplasm, no gene assigned.
- 7-Amino Nitrozepam [periplasm] <-> 7-Amino Nitrozepam [cytosol]. 7-Amino Nitrozepam transport, reversible, hypothetical reaction, periplasmatic, no gene assigned.
- atorvastatin-acid [extracellular space] <-> atorvastatin-acid [periplasm]. atorvastatin-acid diffusion extracellular to periplasm, no gene assigned.
- atorvastatin-acyl-glucuronide / G2 [extracellular space] <-> atorvastatin-acyl-glucuronide / G2 [periplasm]. atorvastatin-acyl-glucuronide / G2 diffusion extracellular to periplasm, no gene assigned.
- atorvastatin-ether-glucuronide -G1 [extracellular space] <-> atorvastatin-ether-glucuronide -G1 [periplasm]. atorvastatin-ether-glucuronide -G1 diffusion extracellular to periplasm, no gene assigned.
- atorvastatin-lactone-ether-glucuronide / G3 [extracellular space] <-> atorvastatin-lactone-ether-glucuronide / G3 [periplasm]. atorvastatin-lactone-ether-glucuronide / G3 diffusion extracellular to periplasm, no gene assigned.
- atorvastatin-lactone [extracellular space] <-> atorvastatin-lactone [periplasm]. atorvastatin-lactone diffusion extracellular to periplasm, no gene assigned.
- Bis-(P-Hydroxy-Phenyl)-Pyridyl-2-Methane Glucuronide [extracellular space] <-> Bis-(P-Hydroxy-Phenyl)-Pyridyl-2-Methane Glucuronide [periplasm]. Bis-(P-Hydroxy-Phenyl)-Pyridyl-2-Methane Glucuronide diffusion extracellular to periplasm, no gene assigned.
- (Bis-(P-Hydroxyphenyl)-Pyridyl-2-Methane [extracellular space] <-> (Bis-(P-Hydroxyphenyl)-Pyridyl-2-Methane [periplasm]. (Bis-(P-Hydroxyphenyl)-Pyridyl-2-Methane diffusion extracellular to periplasm, no gene assigned.
- BILR 355 [extracellular space] <-> BILR 355 [periplasm]. BILR 355 diffusion extracellular to periplasm, no gene assigned.
- BILR M10 [extracellular space] <-> BILR M10 [periplasm]. BILR M10 diffusion extracellular to periplasm, no gene assigned.
- BILR M12 [extracellular space] <-> BILR M12 [periplasm]. BILR M12 diffusion extracellular to periplasm, no gene assigned.
- BILR M14 [extracellular space] <-> BILR M14 [periplasm]. BILR M14 diffusion extracellular to periplasm, no gene assigned.
- BILR M15 [extracellular space] <-> BILR M15 [periplasm]. BILR M15 diffusion extracellular to periplasm, no gene assigned.
- BILR M16 [extracellular space] <-> BILR M16 [periplasm]. BILR M16 diffusion extracellular to periplasm, no gene assigned.
- BILR M7 [extracellular space] <-> BILR M7 [periplasm]. BILR M7 diffusion extracellular to periplasm, no gene assigned.
- Brivudine [extracellular space] <-> Brivudine [periplasm]. Brivudine diffusion extracellular to periplasm, no gene assigned.
- Brivudine [periplasm] + H+ [periplasm] -> Brivudine [cytosol] + H+ [cytosol]. Brivudine transport in via proton symport, periplasmatic, no gene assigned.
- Bosentan Glucuronide [extracellular space] <-> Bosentan Glucuronide [periplasm]. Bosentan Glucuronide diffusion extracellular to periplasm, no gene assigned.
- Bosentan [extracellular space] <-> Bosentan [periplasm]. Bosentan diffusion extracellular to periplasm, no gene assigned.
- (E)-5-(2-Bromovinyl)Uracil [cytosol] -> (E)-5-(2-Bromovinyl)Uracil [periplasm]. (E)-5-(2-Bromovinyl)Uracil export, periplasmatic, no gene assigned.
- (E)-5-(2-Bromovinyl)Uracil [extracellular space] <-> (E)-5-(2-Bromovinyl)Uracil [periplasm]. (E)-5-(2-Bromovinyl)Uracil diffusion extracellular to periplasm, no gene assigned.
- Benzoic Acid Glucuronide [extracellular space] <-> Benzoic Acid Glucuronide [periplasm]. Benzoic Acid Glucuronide diffusion extracellular to periplasm, no gene assigned.
- benzoate [extracellular space] <-> benzoate [periplasm]. benzoate diffusion extracellular to periplasm, no gene assigned.
- chenodeoxycholate [extracellular space] <-> chenodeoxycholate [periplasm]. chenodeoxycholate diffusion extracellular to periplasm, no gene assigned.
- calcium(2+) [extracellular space] <-> calcium(2+) [periplasm]. calcium(2+) diffusion extracellular to periplasm (EC 3.6.3.8), no gene assigned.
- ATP [cytosol] + calcium(2+) [periplasm] + H2O [cytosol] -> ADP [cytosol] + calcium(2+) [cytosol] + H+ [cytosol] + phosphate [cytosol]. calcium transport via ABC system, periplasmatic (EC 3.6.3, 3.6.3.8), no gene assigned.
- S-carboxy ibuprofen glucuronide [extracellular space] <-> S-carboxy ibuprofen glucuronide [periplasm]. S-carboxy ibuprofen glucuronide diffusion extracellular to periplasm, no gene assigned.
- S-carboxy ibuprofen [extracellular space] <-> S-carboxy ibuprofen [periplasm]. S-carboxy ibuprofen diffusion extracellular to periplasm, no gene assigned.
- Cob(I)alamin [extracellular space] <-> Cob(I)alamin [periplasm]. Cob(I)alamin diffusion extracellular to periplasm, no gene assigned.
- ATP [cytosol] + Cob(I)alamin [periplasm] + H2O [cytosol] -> ADP [cytosol] + Cob(I)alamin [cytosol] + H+ [cytosol] + phosphate [cytosol]. Cob(1)alamin transport via ABC system, periplasmatic (EC 3.6.3.33), no gene assigned.
- Cob(II)alamin [extracellular space] <-> Cob(II)alamin [periplasm]. Cob(II)alamin diffusion extracellular to periplasm, no gene assigned.
- ATP [cytosol] + Cob(II)alamin [periplasm] + H2O [cytosol] -> ADP [cytosol] + Cob(II)alamin [cytosol] + H+ [cytosol] + phosphate [cytosol]. Cob(II)alamin transport via ABC system, periplasmatic, no gene assigned.
- Carbamazepine Glucuronide [extracellular space] <-> Carbamazepine Glucuronide [periplasm]. Carbamazepine Glucuronide diffusion extracellular to periplasm, no gene assigned.
- Carbamazepine [extracellular space] <-> Carbamazepine [periplasm]. Carbamazepine diffusion extracellular to periplasm, no gene assigned.
- ATP [cytosol] + Cadmium [cytosol] + H2O [cytosol] -> ADP [cytosol] + Cadmium [periplasm] + H+ [cytosol] + phosphate [cytosol]. cadmium transport out via ABC system, periplasmatic, no gene assigned.
- Cadmium [cytosol] + H+ [periplasm] + potassium [periplasm] <-> Cadmium [periplasm] + H+ [cytosol] + potassium [cytosol]. cadmium transport out via antiport, reversible, periplasmatic, no gene assigned.
- Cadmium [extracellular space] <-> Cadmium [periplasm]. Cadmium diffusion extracellular to periplasm, no gene assigned.
- potassium [periplasm] <-> potassium [cytosol]. potassium transport via uniport reversible (facilitated diffusion), periplasmatic, no gene assigned.
- H+ [periplasm] + potassium [cytosol] -> H+ [cytosol] + potassium [periplasm]. potassium proton antiporter irreversible, periplasmatic, no gene assigned.
- potassium [extracellular space] <-> potassium [periplasm]. potassium diffusion extracellular to periplasm, no gene assigned.
- H+ [periplasm] + potassium [periplasm] + Zinc [cytosol] <-> H+ [cytosol] + potassium [cytosol] + Zinc [periplasm]. ZN2t4, periplasmatic, no gene assigned.
- Zinc [extracellular space] <-> Zinc [periplasm]. Zinc diffusion extracellular to periplasm, no gene assigned.
- ATP [cytosol] + H2O [cytosol] + Zinc [periplasm] -> ADP [cytosol] + H+ [cytosol] + phosphate [cytosol] + Zinc [cytosol]. zinc transport via ABC system, periplasmatic (EC 3.6.3.5), no gene assigned.
- CD6168 Glucuronide [extracellular space] <-> CD6168 Glucuronide [periplasm]. CD6168 Glucuronide diffusion extracellular to periplasm, no gene assigned.
- CD6168 [extracellular space] <-> CD6168 [periplasm]. CD6168 diffusion extracellular to periplasm, no gene assigned.
- cellobiose [extracellular space] <-> cellobiose [periplasm]. cellobiose diffusion extracellular to periplasm, no gene assigned.
- ATP [cytosol] + cellobiose [periplasm] + H2O [cytosol] -> ADP [cytosol] + cellobiose [cytosol] + H+ [cytosol] + phosphate [cytosol]. Cellobiose transport via ATP transporter, periplasmatic, no gene assigned.
- Chloramphenicol 3-Glucuronide [extracellular space] <-> Chloramphenicol 3-Glucuronide [periplasm]. Chloramphenicol 3-Glucuronide diffusion extracellular to periplasm, no gene assigned.
- Chloramphenicol [extracellular space] <-> Chloramphenicol [periplasm]. Chloramphenicol diffusion extracellular to periplasm, no gene assigned.
- Chloramphenicol [periplasm] <-> Chloramphenicol [cytosol]. Chloramphenicol transport, reversible, hypothetical reaction, periplasmatic, no gene assigned.
- Cholate [extracellular space] <-> Cholate [periplasm]. Cholate diffusion extracellular to periplasm, no gene assigned.
- Citrate [extracellular space] <-> Citrate [periplasm]. Citrate diffusion extracellular to periplasm, no gene assigned.
- ATP [cytosol] + 2 Citrate [periplasm] + Fe3+ [periplasm] + H2O [cytosol] -> ADP [cytosol] + 2 Citrate [cytosol] + Fe3+ [cytosol] + H+ [cytosol] + phosphate [cytosol]. iron (III) dicitrate transport via ABC system, periplasmatic, no gene assigned.
- Carboxycelecoxib Glucuronide [extracellular space] <-> Carboxycelecoxib Glucuronide [periplasm]. Carboxycelecoxib Glucuronide diffusion extracellular to periplasm, no gene assigned.
- Carboxycelecoxib [extracellular space] <-> Carboxycelecoxib [periplasm]. Carboxycelecoxib diffusion extracellular to periplasm, no gene assigned.
- Celecoxib Glucuronide [extracellular space] <-> Celecoxib Glucuronide [periplasm]. Celecoxib Glucuronide diffusion extracellular to periplasm, no gene assigned.
- Celecoxib [extracellular space] <-> Celecoxib [periplasm]. Celecoxib diffusion extracellular to periplasm, no gene assigned.
- Clopidogrel Carboxylic Acid [extracellular space] <-> Clopidogrel Carboxylic Acid [periplasm]. Clopidogrel Carboxylic Acid diffusion extracellular to periplasm, no gene assigned.
- Clopidogrel Acyl-Beta-D-Glucuronide [extracellular space] <-> Clopidogrel Acyl-Beta-D-Glucuronide [periplasm]. Clopidogrel Acyl-Beta-D-Glucuronide diffusion extracellular to periplasm, no gene assigned.
- Chloride [extracellular space] <-> Chloride [periplasm]. Chloride diffusion extracellular to periplasm, no gene assigned.
- Chloride [periplasm] <-> Chloride [cytosol]. Major Facilitator(MFS) TCDB:2.A.1.14.6, periplasmatic, no gene assigned.
- CO2 [extracellular space] <-> CO2 [periplasm]. carbon dioxide diffusion extracellular to periplasm, no gene assigned.
- CO2 [periplasm] <-> CO2 [cytosol]. CO2 Transporter via Diffusion, periplasmatic, no gene assigned.
- Co2+ [extracellular space] <-> Co2+ [periplasm]. Co2+ diffusion extracellular to periplasm, no gene assigned.
- Co2+ [cytosol] <-> Co2+ [periplasm]. cobalt transport in/out via permease (no H+), periplasmatic, no gene assigned.
- chromate [cytosol] + H+ [periplasm] <-> chromate [periplasm] + H+ [cytosol]. chromate transport out via proton antiport, periplasmatic, no gene assigned.
- chromate [extracellular space] <-> chromate [periplasm]. chromate diffusion extracellular to periplasm, no gene assigned.
- cerivastatin-M1 [extracellular space] <-> cerivastatin-M1 [periplasm]. cerivastatin-M1 diffusion extracellular to periplasm, no gene assigned.
- cerivastatin-M23 [extracellular space] <-> cerivastatin-M23 [periplasm]. cerivastatin-M23 diffusion extracellular to periplasm, no gene assigned.
- cytosine [extracellular space] <-> cytosine [periplasm]. cytosine diffusion extracellular to periplasm, no gene assigned.
- cytosine [periplasm] + H+ [periplasm] -> cytosine [cytosol] + H+ [cytosol]. cytosine transport in via proton symport, periplasmatic, no gene assigned.
- Cu2+ [extracellular space] <-> Cu2+ [periplasm]. Cu2+ diffusion extracellular to periplasm, no gene assigned.